Organism: Neobacillus mesonae. Proteins placed by automatic annotation (unreviewed entries).

Sub-pathway: (R)-pantoate from 3-methyl-2-oxobutanoate
Step 1 of 2: 3-methyl-2-oxobutanoate hydroxymethyltransferase (EC 2.1.2.11). Genes: panB (CHR53_18720, A0A3Q9QW59)
  (6R)-5,10-methylene-5,6,7,8-tetrahydrofolate + 3-methyl-2-oxobutanoate + H2O = 2-dehydropantoate + (6S)-5,6,7,8-tetrahydrofolate [RHEA:11824]
Step 2 of 2: 2-dehydropantoate 2-reductase (EC 1.1.1.169). Genes: CHR53_09175 (A0A3Q9QSY4), CHR53_05870 (A0A3Q9QT77)
  (R)-pantoate + NADP(+) = 2-dehydropantoate + NADPH + H(+) [RHEA:16233]

Sub-pathway: beta-alanine from L-aspartate
Step 1 of 1: aspartate 1-decarboxylase (EC 4.1.1.11). Genes: panD (CHR53_18710, A0A3Q9QY71)
  L-aspartate + H(+) = beta-alanine + CO2 [RHEA:19497]

Sub-pathway: (R)-pantothenate from (R)-pantoate and beta-alanine
Step 1 of 1: pantoate--beta-alanine ligase (AMP-forming) (EC 6.3.2.1). Genes: panC (CHR53_18715, A0A3Q9QTX5)
  (R)-pantoate + beta-alanine + ATP = (R)-pantothenate + AMP + diphosphate + H(+) [RHEA:10912]

Pathway: (R)-pantothenate biosynthesis (cofactor biosynthesis) in Neobacillus mesonae.
